Cofactor and Prosthetic Group Biosynthesis in Amycolatopsis rubida DSM 44637
Subsystem of EMBL GEMs Amycolatopsis rubida DSM 44637, a genome-scale metabolic model of Amycolatopsis rubida DSM 44637. It holds 127 reactions and 131 genes.
The model file names no subsystems; reactions are grouped by the subsystem or pathway that their identifiers have in BiGG, VMH, KEGG or MetaCyc, so a group may be only a fragment of its pathway.

1. 4-amino-4-deoxychorismate synthase (ADCS), EC 2.6.1.85
   Chorismate + L-Glutamine => 4-amino-4-deoxychorismate + L-Glutamate  (cytosol)
   Genes: WP_067575547.1 and WP_093572270.1

2. 4-aminobenzoate synthase (ADCL), EC 4.1.3.38
   4-amino-4-deoxychorismate => 4-Aminobenzoate + H+ + Pyruvate  (cytosol)
   Genes: WP_067577304.1 or WP_093574494.1

3. Dihydropteroate synthase (DHPS2), EC 2.5.1.15
   4-Aminobenzoate + 6-hydroxymethyl-dihydropterin pyrophosphate => Dihydropteroate + Diphosphate  (cytosol)
   Genes: WP_067576912.1 or WP_067580373.1

4. Dihydrofolate synthase (DHFS), EC 6.3.2.17
   ATP + Dihydropteroate + L-Glutamate => ADP + 7,8-Dihydrofolate + H+ + Phosphate  (cytosol)
   Genes: WP_093576173.1

5. Dihydrofolate reductase (DHFR), EC 1.5.1.3
   7,8-Dihydrofolate + H+ + Nicotinamide adenine dinucleotide phosphate - reduced <=> Nicotinamide adenine dinucleotide phosphate + 5,6,7,8-Tetrahydrofolate  (cytosol)
   Genes: WP_093573162.1

6. 1-deoxy-D-xylulose 5-phosphate synthase (DXPS), EC 2.2.1.7
   Glyceraldehyde 3-phosphate + H+ + Pyruvate => CO2 + 1-deoxy-D-xylulose 5-phosphate  (cytosol)
   Genes: WP_093574399.1

7. 1-deoxy-D-xylulose reductoisomerase (DXPRIi), EC 1.1.1.267
   1-deoxy-D-xylulose 5-phosphate + H+ + Nicotinamide adenine dinucleotide phosphate - reduced => 2-C-methyl-D-erythritol 4-phosphate + Nicotinamide adenine dinucleotide phosphate  (cytosol)
   Genes: WP_067591020.1

8. 2-C-methyl-D-erythritol 4-phosphate cytidylyltransferase (MEPCT), EC 2.7.7.60
   2-C-methyl-D-erythritol 4-phosphate + CTP + H+ => 4-(cytidine 5'-diphospho)-2-C-methyl-D-erythritol + Diphosphate  (cytosol)
   Genes: WP_067577969.1 or WP_093572585.1

9. 4-(cytidine 5'-diphospho)-2-C-methyl-D-erythritol kinase (CDPMEK), EC 2.7.1.148
   4-(cytidine 5'-diphospho)-2-C-methyl-D-erythritol + ATP => 2-phospho-4-(cytidine 5'-diphospho)-2-C-methyl-D-erythritol + ADP + H+  (cytosol)
   Genes: WP_067575570.1

10. 2-C-methyl-D-erythritol 2,4-cyclodiphosphate synthase (MECDPS), EC 4.6.1.12
   2-phospho-4-(cytidine 5'-diphospho)-2-C-methyl-D-erythritol => 2-C-methyl-D-erythritol 2,4-cyclodiphosphate + CMP  (cytosol)
   Genes: WP_093572782.1

11. 2C-methyl-D-erythritol 2,4 cyclodiphosphate dehydratase (MECDPDH2)
   2-C-methyl-D-erythritol 2,4-cyclodiphosphate + Nicotinamide adenine dinucleotide - reduced => 1-hydroxy-2-methyl-2-(E)-butenyl 4-diphosphate + H2O + Nicotinamide adenine dinucleotide  (cytosol)
   Genes: WP_093576959.1

12. 1-hydroxy-2-methyl-2-(E)-butenyl 4-diphosphate reductase (dmpp) (DMPPS), EC 1.17.1.2
   H+ + 1-hydroxy-2-methyl-2-(E)-butenyl 4-diphosphate + Nicotinamide adenine dinucleotide - reduced => Dimethylallyl diphosphate + H2O + Nicotinamide adenine dinucleotide  (cytosol)
   Genes: WP_037818097.1 or WP_093573445.1

13. Dimethylallyltranstransferase (DMATT), EC 2.5.1.1
   Dimethylallyl diphosphate + Isopentenyl diphosphate => Geranyl diphosphate + Diphosphate  (cytosol)
   Genes: WP_093576326.1 or WP_093576571.1

14. Geranyltranstransferase (GRTT), EC 2.5.1.10
   Geranyl diphosphate + Isopentenyl diphosphate => Farnesyl diphosphate + Diphosphate  (cytosol)
   Genes: WP_093573302.1 or WP_093576000.1 or WP_093576326.1

15. Octaprenyl pyrophosphate synthase (OCTDPS), EC 2.5.1.90
   Farnesyl diphosphate + 5 Isopentenyl diphosphate => All-trans-Octaprenyl diphosphate + 5 Diphosphate  (cytosol)
   Genes: WP_093576326.1

16. 1,4-dihydroxy-2-naphthoate octaprenyltransferase (DHNAOT)
   1,4-Dihydroxy-2-naphthoate + All-trans-Octaprenyl diphosphate => 2-Demethylmenaquinone 8 + CO2 + H+ + Diphosphate  (cytosol)
   Genes: WP_067590132.1

17. S-adenosylmethione:2-demethylmenaquinone methyltransferase (AMMQT8_2)
   2-Demethylmenaquinone 8 + S-Adenosyl-L-methionine => S-Adenosyl-L-homocysteine + H+ + Menaquinone 8  (cytosol)
   Genes: WP_067589364.1 or WP_093572861.1 or WP_093577280.1

18. Isopentenyl-diphosphate D-isomerase (IPDDI), EC 5.3.3.2
   Isopentenyl diphosphate <=> Dimethylallyl diphosphate  (cytosol)
   Genes: WP_067577265.1 or WP_067585588.1

19. 1-hydroxy-2-methyl-2-(E)-butenyl 4-diphosphate reductase (ipdp) (IPDPS), EC 1.17.1.2
   H+ + 1-hydroxy-2-methyl-2-(E)-butenyl 4-diphosphate + Nicotinamide adenine dinucleotide - reduced => H2O + Isopentenyl diphosphate + Nicotinamide adenine dinucleotide  (cytosol)
   Genes: WP_037818097.1 or WP_093573445.1

20. Pyridoxine 5'-phosphate synthase (PDX5PS)
   1-deoxy-D-xylulose 5-phosphate + Nicotinamide adenine dinucleotide + O-Phospho-4-hydroxy-L-threonine => CO2 + H+ + 2 H2O + Nicotinamide adenine dinucleotide - reduced + Pyridoxine 5'-phosphate + Phosphate  (cytosol)

21. Pyridoxine 5'-phosphate oxidase (PDX5POi), EC 1.4.3.5
   O2 + Pyridoxine 5'-phosphate => Hydrogen peroxide + Pyridoxal 5'-phosphate  (cytosol)
   Genes: WP_067575206.1 or WP_093571852.1 or WP_093572275.1

22. D-alanine transaminase (ALATA_D2)
   D-Alanine + Pyridoxal 5'-phosphate => Pyridoxamine 5'-phosphate + Pyruvate  (cytosol)

23. Hypothetical enyme (HYPOE), EC 3.1.3.74
   H2O + Pyridoxamine 5'-phosphate => Phosphate + Pyridoxamine  (cytosol)
   Genes: WP_067594752.1

24. Pyridoxamine 5'-phosphate oxidase (PYAM5PO), EC 1.4.3.5
   H2O + O2 + Pyridoxamine 5'-phosphate => Hydrogen peroxide + Ammonium + Pyridoxal 5'-phosphate  (cytosol)
   Genes: WP_067575206.1 or WP_093571852.1

25. Alanine transaminase (ALATA_L2)
   L-Alanine + Pyridoxal 5'-phosphate => Pyridoxamine 5'-phosphate + Pyruvate  (cytosol)

26. Pyridoxal 5-phosphate phosphatase (PYDXPP), EC 3.1.3.74
   H2O + Pyridoxal 5'-phosphate => Phosphate + Pyridoxal  (cytosol)
   Genes: WP_067578794.1 or WP_067594752.1

27. Pyridoxal kinase (PYDXK), EC 2.7.1.35
   ATP + Pyridoxal => ADP + H+ + Pyridoxal 5'-phosphate  (cytosol)

28. Pyridoxine 5-phosphate phosphatase (PDXPP), EC 3.1.3.74
   H2O + Pyridoxine 5'-phosphate => Phosphate + Pyridoxine  (cytosol)
   Genes: WP_067594752.1

29. Thiazole phosphate synthesis (THZPSN)
   ATP + L-Cysteine + 1-deoxy-D-xylulose 5-phosphate + L-Tyrosine => 4-Methyl-5-(2-phosphoethyl)-thiazole + L-Alanine + AMP + CO2 + H+ + H2O + Diphosphate + 4-Hydroxy-benzyl alcohol  (cytosol)
   Genes: WP_093572630.1 or WP_093572631.1

30. Thiamine-phosphate diphosphorylase (TMPPP), EC 2.5.1.3
   2-Methyl-4-amino-5-hydroxymethylpyrimidine diphosphate + 4-Methyl-5-(2-phosphoethyl)-thiazole + H+ => Diphosphate + Thiamin monophosphate  (cytosol)
   Genes: WP_093572629.1

31. Thiamine-phosphate kinase (TMPK), EC 2.7.4.16
   ATP + Thiamin monophosphate => ADP + Thiamine diphosphate  (cytosol)
   Genes: WP_067583096.1

32. 2-oxoglutarate decarboxylase (OXGDC2), EC 4.1.1.71
   2-Oxoglutarate + H+ + Thiamine diphosphate => CO2 + Succinate semialdehyde-thiamin diphosphate anion  (cytosol)
   Genes: WP_093571924.1

33. 2-succinyl-6-hydroxy-2,4-cyclohexadiene 1-carboxylate synthase (SHCHCS2)
   Isochorismate + Succinate semialdehyde-thiamin diphosphate anion => 2-Succinyl-6-hydroxy-2,4-cyclohexadiene-1-carboxylate + Pyruvate + Thiamine diphosphate  (cytosol)
   Genes: WP_093571924.1

34. O-succinylbenzoate-CoA synthase (SUCBZS), EC 4.2.1.113
   2-Succinyl-6-hydroxy-2,4-cyclohexadiene-1-carboxylate => H2O + O-Succinylbenzoate  (cytosol)
   Genes: WP_093572645.1 or WP_093573358.1

35. O-succinylbenzoate-CoA ligase (SUCBZL), EC 6.2.1.26
   ATP + Coenzyme A + O-Succinylbenzoate => AMP + Diphosphate + O-Succinylbenzoyl-CoA  (cytosol)
   Genes: WP_093571925.1 or WP_093574820.1

36. 1,4-dihydroxy-2-napthoyl-CoA synthase (DHNCOAS)
   H+ + O-Succinylbenzoyl-CoA => 1,4-dihydroxy-2-napthoyl-CoA + H2O  (cytosol)
   Genes: WP_037813731.1

37. 1,4-dihydroxy-2-napthoyl-CoA thioesterase (DHNCOAT)
   1,4-dihydroxy-2-napthoyl-CoA + H2O => Coenzyme A + 1,4-Dihydroxy-2-naphthoate + H+  (cytosol)

38. Naphthoate synthase (NPHS), EC 4.1.3.36
   O-Succinylbenzoyl-CoA => Coenzyme A + 1,4-Dihydroxy-2-naphthoate  (cytosol)
   Genes: WP_037813731.1 or WP_067590134.1

39. Thiamin pyrophosphatase (TDP), EC 3.6.1.15
   H2O + Thiamine diphosphate => H+ + Phosphate + Thiamin monophosphate  (cytosol)
   Genes: WP_009085315.1

40. Glutamyl-tRNA synthetase (GLUTRS), EC 6.1.1.24
   ATP + L-Glutamate + TRNA (Glu) => AMP + L-Glutamyl-tRNA(Glu) + Diphosphate  (cytosol)
   Genes: WP_067590933.1

41. Glutamyl-tRNA reductase (GLUTRR), EC 1.2.1.70
   L-Glutamyl-tRNA(Glu) + H+ + Nicotinamide adenine dinucleotide phosphate - reduced => L-Glutamate 1-semialdehyde + Nicotinamide adenine dinucleotide phosphate + TRNA (Glu)  (cytosol)
   Genes: WP_067590068.1

42. Glutamate-1-semialdehyde aminotransferase (G1SAT), EC 5.4.3.8
   L-Glutamate 1-semialdehyde <=> 5-Amino-4-oxopentanoate  (cytosol)
   Genes: WP_093571900.1 or WP_093571930.1

43. Porphobilinogen synthase (PPBNGS), EC 4.2.1.24
   2 5-Amino-4-oxopentanoate => H+ + 2 H2O + Porphobilinogen  (cytosol)
   Genes: WP_093572688.1

44. Hydroxymethylbilane synthase (HMBS), EC 4.3.1.8
   H2O + 4 Porphobilinogen => Hydroxymethylbilane + 4 Ammonium  (cytosol)
   Genes: WP_093572689.1

45. Uroporphyrinogen-III synthase (UPP3S), EC 4.2.1.75
   Hydroxymethylbilane => H2O + Uroporphyrinogen III  (cytosol)
   Genes: WP_093571937.1

46. Uroporphyrinogen methyltransferase (UPP3MT), EC 2.1.1.107
   2 S-Adenosyl-L-methionine + Uroporphyrinogen III => 2 S-Adenosyl-L-homocysteine + Dihydrosirohydrochlorin + H+  (cytosol)
   Genes: WP_093575077.1 or WP_093575152.1

47. Sirohydrochlorin dehydrogenase (NAD) (SHCHD2), EC 1.3.1.76
   Dihydrosirohydrochlorin + Nicotinamide adenine dinucleotide => H+ + Nicotinamide adenine dinucleotide - reduced + Sirohydrochlorin  (cytosol)
   Genes: WP_093575077.1

48. Sirohydrochlorin ferrochelatase (SHCHF), EC 4.99.1.4
   Fe2+ + Sirohydrochlorin => 3 H+ + Siroheme  (cytosol)
   Genes: WP_093575077.1

49. SHCHD3
   Dihydrosirohydrochlorin + Nicotinamide adenine dinucleotide => H+ + Nicotinamide adenine dinucleotide - reduced + Sirohydrochlorin 2  (cytosol)
   Genes: WP_093575077.1

50. Uroporphyrinogen decarboxylase (uroporphyrinogen III) (UPPDC1), EC 4.1.1.37
   4 H+ + Uroporphyrinogen III => 4 CO2 + Coproporphyrinogen III  (cytosol)
   Genes: WP_093574384.1

51. Coproporphyrinogen oxidase (O2 required) (CPPPGO), EC 1.3.3.3
   Coproporphyrinogen III + 2 H+ + O2 => 2 CO2 + 2 H2O + Protoporphyrinogen IX  (cytosol)
   Genes: WP_067586297.1

52. Protoporphyrinogen oxidase (aerobic) (PPPGO), EC 1.3.3.4
   1.5 O2 + Protoporphyrinogen IX => 3 H2O + Protoporphyrin  (cytosol)
   Genes: WP_037815384.1 or WP_093574383.1

53. Ferrochelatase (FCLT), EC 4.99.1.1
   Fe2+ + Protoporphyrin => 2 H+ + Protoheme  (cytosol)
   Genes: WP_067594164.1

54. O-Phospho-4-hydroxy-L-threonine:2-oxoglutarate aminotransferase (OHPBAT), EC 2.6.1.52
   L-Glutamate + 2-Oxo-3-hydroxy-4-phosphobutanoate <=> 2-Oxoglutarate + O-Phospho-4-hydroxy-L-threonine  (cytosol)
   Genes: WP_093575347.1

55. 4-Hydroxy-L-threonine synthase (4HTHRS), EC 4.2.3.1
   H2O + O-Phospho-4-hydroxy-L-threonine => 4-Hydroxy-L-threonine + Phosphate  (cytosol)
   Genes: WP_067576335.1

56. 4-Hydroxy-L-threonine kinase (4HTHRK), EC 2.7.1
   4-Hydroxy-L-threonine + ATP => ADP + H+ + O-Phospho-4-hydroxy-L-threonine  (cytosol)

57. S-adenosylmethione:2-demthylmenaquinole methyltransferase (menaquinone 8) (AMMQLT8), EC 2.1.1.163
   2-Demethylmenaquinol 8 + S-Adenosyl-L-methionine => S-Adenosyl-L-homocysteine + H+ + Menaquinol 8  (cytosol)
   Genes: WP_067579140.1 or WP_067595060.1 or WP_093576280.1 or WP_093577280.1

58. Aspartate 1-decarboxylase (ASP1DC), EC 4.1.1.15
   L-Aspartate + H+ => Beta-Alanine + CO2  (cytosol)
   Genes: WP_067576895.1 or WP_067580762.1

59. Pantothenate synthase (PANTS), EC 6.3.2.1
   Beta-Alanine + ATP + (R)-Pantoate => AMP + H+ + (R)-Pantothenate + Diphosphate  (cytosol)
   Genes: WP_093572557.1

60. Pantothenate kinase (PNTK), EC 2.7.1.33
   ATP + (R)-Pantothenate => D-4'-Phosphopantothenate + ADP + H+  (cytosol)
   Genes: WP_093572197.1 or WP_093572558.1

61. Phosphopantothenate-cysteine ligase (PPNCL2), EC 6.3.2.5
   D-4'-Phosphopantothenate + CTP + L-Cysteine => N-((R)-4-Phosphopantothenoyl)-L-cysteine + CMP + H+ + Diphosphate  (cytosol)
   Genes: WP_093574492.1

62. Phosphopantothenoylcysteine decarboxylase (PPCDC), EC 4.1.1.36
   N-((R)-4-Phosphopantothenoyl)-L-cysteine + H+ => CO2 + Pantetheine 4'-phosphate  (cytosol)
   Genes: WP_093574492.1

63. Pantetheine-phosphate adenylyltransferase (PTPATi), EC 2.7.7.3
   ATP + H+ + Pantetheine 4'-phosphate => Dephospho-CoA + Diphosphate  (cytosol)
   Genes: WP_067589456.1

64. Dephospho-CoA kinase (DPCOAK), EC 2.7.1.24
   ATP + Dephospho-CoA => ADP + Coenzyme A + H+  (cytosol)
   Genes: WP_093576402.1

65. L-aspartate oxidase (ASPO5), EC 1.5.99
   L-Aspartate + Fumarate => H+ + Iminoaspartate + Succinate  (cytosol)
   Genes: WP_093576051.1

66. Quinolinate synthase (QULNS), EC 2.5.1.72
   Dihydroxyacetone phosphate + Iminoaspartate => 2 H2O + Phosphate + Quinolinate  (cytosol)
   Genes: WP_093576052.1

67. Nicotinate-nucleotide diphosphorylase (carboxylating) (NNDPR), EC 2.4.2.19
   2 H+ + 5-Phospho-alpha-D-ribose 1-diphosphate + Quinolinate => CO2 + Nicotinate D-ribonucleotide + Diphosphate  (cytosol)
   Genes: WP_093576050.1

68. Biotin synthase (BTS3r), EC 2.8.1.6
   Dethiobiotin + 2 Sulfur <=> Biotin + Hydrogen sulfide  (cytosol)
   Genes: WP_093576885.1

69. Cobinamide adenyltransferase (CBIAT), EC 2.5.1.17
   ATP + Cobinamide + H+ <=> Adenosyl cobinamide + Inorganic triphosphate  (cytosol)
   Genes: WP_093576262.1

70. Cob(I)alamin adenosyltransferase (CBLAT), EC 2.5.1.17
   ATP + Cob(I)alamin + H+ <=> Adenosylcobalamin + Inorganic triphosphate  (cytosol)
   Genes: WP_093576262.1

71. Cobinamide adenyltransferase (CBIAT_DELETE)
   ATP + Cobinamide + H2O => Adenosyl cobinamide + Phosphate + Diphosphate  (cytosol)

72. Cob(I)alamin adenosyltransferase (CBLAT_DELETE), EC 2.5.1.17
   ATP + Cob(I)alamin + H2O => Adenosylcobalamin + Phosphate + Diphosphate  (cytosol)

73. Cyclic pyranopterin monophosphate synthase (CPMPS), EC 4.1.99.18
   GTP + H2O => Cyclic pyranopterin monophosphate + Diphosphate  (cytosol)
   Genes: (WP_067594767.1 and WP_093572657.1) or (WP_093572657.1 and WP_093577079.1)

74. Molybdopterin synthase (MPTS)
   Cyclic pyranopterin monophosphate + Cu2+ + 2 MoaD Protein with thiocarboxylate => 5 H+ + 2 MoaD Protein with carboxylate + Molybdopterin  (cytosol)

75. Molybdopterin synthase sulfurylase (MPTSS)
   ATP + H+ + MoaD Protein with carboxylate => MoaD Protein with bound AMP + Diphosphate  (cytosol)

76. MoaD sulfuration (nadh, assumed) (MOADSUx)
   IscS with bound sulfur + MoaD Protein with bound AMP + Nicotinamide adenine dinucleotide - reduced => AMP + IscS sulfur acceptor protein + MoaD Protein with thiocarboxylate + Nicotinamide adenine dinucleotide  (cytosol)

77. ISC Cysteine desulfuration (ICYSDS)
   L-Cysteine + IscS sulfur acceptor protein => L-Alanine + IscS with bound sulfur  (cytosol)
   Genes: WP_093573963.1

78. Molybdopterin adenylyltransferase (MPTAT), EC 2.7.7.75
   ATP + H+ + Molybdopterin => Adenylated molybdopterin + Diphosphate  (cytosol)
   Genes: WP_093572658.1

79. Bis-molybdenum cofactor synthase (BMOCOS)
   Molybdenum cofactor + Adenylated molybdopterin => AMP + Bis-molybdenum cofactor + Cu2+  (cytosol)
   Genes: WP_067576501.1 or WP_093572791.1

80. Bis-molybdopterin guanine dinucleotide synthase (single GDP) (BMOGDS1)
   Bis-molybdenum cofactor + GTP + H+ => Bis-molybdopterin mono-guanine dinucleotide + Diphosphate  (cytosol)
   Genes: WP_067594216.1

81. Bis-molybdopterin guanine dinucleotide synthase (BMOGDS2)
   Bis-molybdopterin mono-guanine dinucleotide + GTP + H+ => Bis-molybdopterin guanine dinucleotide + Diphosphate  (cytosol)
   Genes: WP_067594216.1

82. Molybdenum cofactor synthase (MOCOS)
   2 H+ + Molybdate + Adenylated molybdopterin => AMP + Cu2+ + H2O + Molybdenum cofactor  (cytosol)
   Genes: WP_067576501.1 or WP_093572791.1

83. 3,4-Dihydroxy-2-butanone-4-phosphate synthase (DB4PS), EC 4.1.99.12
   D-Ribulose 5-phosphate => 3,4-dihydroxy-2-butanone 4-phosphate + Formate + H+  (cytosol)
   Genes: WP_093573785.1

84. Riboflavin synthase (RBFSa), EC 2.5.1.78
   4-(1-D-Ribitylamino)-5-aminouracil + 3,4-dihydroxy-2-butanone 4-phosphate => 6,7-Dimethyl-8-(1-D-ribityl)lumazine + 2 H2O + Phosphate  (cytosol)
   Genes: WP_067579223.1 and WP_067579227.1

85. Riboflavin synthase (RBFSb), EC 2.5.1.9
   2 6,7-Dimethyl-8-(1-D-ribityl)lumazine => 4-(1-D-Ribitylamino)-5-aminouracil + Riboflavin  (cytosol)
   Genes: WP_067579223.1 and WP_067579227.1

86. Riboflavin kinase (RBFK), EC 2.7.1.26
   ATP + Riboflavin => ADP + FMN + H+  (cytosol)
   Genes: WP_067579641.1 or WP_093572321.1 or WP_093573664.1

87. FMN adenylyltransferase (FMNAT), EC 2.7.7.2
   ATP + FMN + H+ => Flavin adenine dinucleotide oxidized + Diphosphate  (cytosol)
   Genes: WP_067579641.1 or WP_093573664.1

88. FMN reductase (FMNRx), EC 1.5.1.42
   FMN + H+ + Nicotinamide adenine dinucleotide - reduced => Reduced FMN + Nicotinamide adenine dinucleotide  (cytosol)
   Genes: WP_093572744.1 or WP_093573716.1 or WP_093574180.1 or WP_093575258.1

89. FMN reductase (FMNRx2), EC 1.5.1.39
   FMN + H+ + Nicotinamide adenine dinucleotide phosphate - reduced => Reduced FMN + Nicotinamide adenine dinucleotide phosphate  (cytosol)
   Genes: WP_093572744.1 or WP_093573716.1 or WP_093574180.1

90. Erythrose 4-phosphate dehydrogenase (E4PD), EC 1.2.1.72
   D-Erythrose 4-phosphate + H2O + Nicotinamide adenine dinucleotide <=> 4-Phospho-D-erythronate + 2 H+ + Nicotinamide adenine dinucleotide - reduced  (cytosol)

91. Erythronate 4-phosphate (4per) dehydrogenase (PERD), EC 1.1.1.290
   4-Phospho-D-erythronate + Nicotinamide adenine dinucleotide <=> H+ + Nicotinamide adenine dinucleotide - reduced + 2-Oxo-3-hydroxy-4-phosphobutanoate  (cytosol)

92. FAD reductase (FADRx), EC 1.5.1.45
   Flavin adenine dinucleotide oxidized + H+ + Nicotinamide adenine dinucleotide - reduced => Flavin adenine dinucleotide reduced + Nicotinamide adenine dinucleotide  (cytosol)
   Genes: WP_067576743.1 or WP_093572744.1

93. Fe(III) reduction (FE3Ri)
   Flavin adenine dinucleotide reduced + 2 Fe3+ => Flavin adenine dinucleotide oxidized + 2 Fe2+ + 2 H+  (cytosol)
   Genes: WP_093572744.1

94. GDP diphosphokinase (GDPDPK), EC 2.7.6.5
   ATP + GDP => AMP + H+ + Guanosine 3',5'-bis(diphosphate)  (cytosol)

95. Guanosine-3',5'-bis(diphosphate) 3'-diphosphatase (PPGPPDP), EC 3.1.7.2
   H2O + Guanosine 3',5'-bis(diphosphate) => GDP + Diphosphate  (cytosol)
   Genes: WP_067575608.1

96. Glutathione oxidoreductase (GTHOr), EC 1.8.1.7
   Oxidized glutathione + H+ + Nicotinamide adenine dinucleotide phosphate - reduced <=> 2 Reduced glutathione + Nicotinamide adenine dinucleotide phosphate  (cytosol)
   Genes: WP_093576951.1

97. Glutathione hydralase (periplasmic) (GTHRDHpp), EC 3.4.19, 3.4.19.13
   Reduced glutathione + H2O => Cys-Gly + L-Glutamate  (periplasm)
   Genes: WP_093574342.1

98. GTP cyclohydrolase I (GTPCI), EC 3.5.4.16
   GTP + H2O => 2-Amino-4-hydroxy-6-(erythro-1,2,3-trihydroxypropyl)dihydropteridine triphosphate + Formate + H+  (cytosol)
   Genes: WP_067576914.1 or WP_067579662.1

99. Dihydroneopterin triphosphate pyrophosphatase (DNTPPA), EC 3.6.1.67
   2-Amino-4-hydroxy-6-(erythro-1,2,3-trihydroxypropyl)dihydropteridine triphosphate + H2O => Dihydroneopterin monophosphate + H+ + Diphosphate  (cytosol)
   Genes: WP_009085315.1 or WP_067594541.1 or WP_093573871.1 or WP_093575665.1 or WP_093576737.1

100. Dihydroneopterin monophosphate dephosphorylase (DNMPPA), EC 3.6.1.-
   Dihydroneopterin monophosphate + H2O => Dihydroneopterin + Phosphate  (cytosol)
   Genes: WP_067594541.1 or WP_093573871.1 or WP_093574339.1 or WP_093575648.1 or WP_093577308.1

101. Dihydroneopterin aldolase reversible (DHNPA2r), EC 4.1.2.25
   Dihydroneopterin <=> 6-hydroxymethyl dihydropterin + Glycolaldehyde  (cytosol)
   Genes: WP_067576910.1

102. 6-hydroxymethyl-dihydropterin pyrophosphokinase (HPPK2), EC 2.7.6.3
   6-hydroxymethyl dihydropterin + ATP => 6-hydroxymethyl-dihydropterin pyrophosphate + AMP + H+  (cytosol)

103. GTP cyclohydrolase II (25drapp) (GTPCII2), EC 3.5.4.25
   GTP + 3 H2O => 2,5-Diamino-6-(ribosylamino)-4-(3H)-pyrimidinone 5'-phosphate + Formate + 2 H+ + Diphosphate  (cytosol)
   Genes: WP_093573785.1

104. Diaminohydroxyphosphoribosylaminopryrimidine deaminase (25drapp) (DHPPDA2), EC 3.5.4.26
   2,5-Diamino-6-(ribosylamino)-4-(3H)-pyrimidinone 5'-phosphate + H+ + H2O => 5-Amino-6-(5'-phosphoribosylamino)uracil + Ammonium  (cytosol)

105. 5-amino-6-(5-phosphoribosylamino)uracil reductase (APRAUR), EC 1.1.1.193
   5-Amino-6-(5'-phosphoribosylamino)uracil + H+ + Nicotinamide adenine dinucleotide phosphate - reduced => 5-Amino-6-(5'-phosphoribitylamino)uracil + Nicotinamide adenine dinucleotide phosphate  (cytosol)
   Genes: WP_093572996.1

106. Pyrimidine phosphatase (PMDPHT), EC 3.1.3.-
   5-Amino-6-(5'-phosphoribitylamino)uracil + H2O => 4-(1-D-Ribitylamino)-5-aminouracil + Phosphate  (cytosol)

107. GTP diphosphokinase (GTPDPK), EC 2.7.6.5
   ATP + GTP => AMP + Guanosine 3'-diphosphate 5'-triphosphate + H+  (cytosol)
   Genes: WP_067580232.1

108. Guanosine 3'-diphosphate 5'-triphosphate 3'-diphosphatase (GDPTPDP), EC 3.1.7.2
   Guanosine 3'-diphosphate 5'-triphosphate + H2O => GTP + Diphosphate  (cytosol)
   Genes: WP_067575608.1

109. Hydroxymethylpyrimidine kinase (ATP) (HMPK1), EC 2.7.1.49
   4-Amino-5-hydroxymethyl-2-methylpyrimidine + ATP => 4-Amino-2-methyl-5-phosphomethylpyrimidine + ADP + H+  (cytosol)
   Genes: WP_093572634.1

110. Phosphomethylpyrimidine kinase (PMPK), EC 2.7.4.7
   4-Amino-2-methyl-5-phosphomethylpyrimidine + ATP => 2-Methyl-4-amino-5-hydroxymethylpyrimidine diphosphate + ADP  (cytosol)
   Genes: WP_093572634.1

111. 2-Methyl-4-amino-5-hydroxymethylpyrimidine diphosphatase (2MAHMP)
   2-Methyl-4-amino-5-hydroxymethylpyrimidine diphosphate + H2O => 4-Amino-2-methyl-5-phosphomethylpyrimidine + H+ + Phosphate  (cytosol)
   Genes: WP_009085315.1

112. Isochorismate synthase (ICHORS), EC 5.4.4.2
   Chorismate <=> Isochorismate  (cytosol)
   Genes: WP_093577086.1

113. Isochorismatase (ICHORT), EC 3.3.2.1
   H2O + Isochorismate => 2,3-Dihydro-2,3-dihydroxybenzoate + Pyruvate  (cytosol)
   Genes: WP_093577088.1

114. 2,3-dihydro-2,3-dihydroxybenzoate dehydrogenase (DHBD), EC 1.3.1.28
   2,3-Dihydro-2,3-dihydroxybenzoate + Nicotinamide adenine dinucleotide <=> 2,3-Dihydroxybenzoate + H+ + Nicotinamide adenine dinucleotide - reduced  (cytosol)
   Genes: WP_067587735.1 or WP_093577112.1

115. 2,3-dihydroxybenzoate adenylate synthase (DHBS), EC 2.7.7.58
   2,3-Dihydroxybenzoate + ATP + H+ => (2,3-Dihydroxybenzoyl)adenylate + Diphosphate  (cytosol)
   Genes: WP_093577087.1

116. Enterochelin synthase (ENTCS)
   3 (2,3-Dihydroxybenzoyl)adenylate + 3 L-seryl-AMP => 6 AMP + Enterochelin + 9 H+  (cytosol)
   Genes: WP_067576068.1 or WP_093574789.1

117. 3-methyl-2-oxobutanoate hydroxymethyltransferase (MOHMT), EC 2.1.2.11
   3-Methyl-2-oxobutanoate + H2O + 5,10-Methylenetetrahydrofolate => 2-Dehydropantoate + 5,6,7,8-Tetrahydrofolate  (cytosol)
   Genes: WP_093576684.1

118. 2-dehydropantoate 2-reductase (DPR), EC 1.1.1.169
   2-Dehydropantoate + H+ + Nicotinamide adenine dinucleotide phosphate - reduced => Nicotinamide adenine dinucleotide phosphate + (R)-Pantoate  (cytosol)
   Genes: WP_093575296.1

119. NAD diphosphatase (NADDP), EC 3.6.1.9
   H2O + Nicotinamide adenine dinucleotide => AMP + 2 H+ + NMN  (cytosol)
   Genes: WP_067585958.1 or WP_093573956.1

120. Nicotinamide-nucleotide adenylyltransferase (NMNAT), EC 2.7.7.18
   ATP + H+ + NMN => Nicotinamide adenine dinucleotide + Diphosphate  (cytosol)
   Genes: WP_093576737.1

121. NAD kinase (NADK), EC 2.7.1.23
   ATP + Nicotinamide adenine dinucleotide => ADP + H+ + Nicotinamide adenine dinucleotide phosphate  (cytosol)
   Genes: WP_067588972.1 or WP_093577332.1

122. NAD nucleosidase (NADN), EC 3.5.1.-
   H2O + Nicotinamide adenine dinucleotide => ADPribose + H+ + Nicotinamide  (cytosol)

123. Nicotinamidase (NNAM), EC 3.5.1.19
   H2O + Nicotinamide => Nicotinate + Ammonium  (cytosol)
   Genes: WP_093573109.1 or WP_093577126.1

124. NAD synthase (nh3) (NADS1), EC 6.3.1.5
   ATP + Deamino-NAD+ + Ammonium => AMP + H+ + Nicotinamide adenine dinucleotide + Diphosphate  (cytosol)
   Genes: WP_093576680.1

125. Nmn hydrolysis (NMNR), EC 3.1.3.5
   H2O + NMN => Phosphate + N Ribosylnicotinamide C11H15N2O5  (extracellular space)
   Genes: WP_093575486.1

126. Ribosylnicotinamide kinase (RNMK), EC 2.7.1.22
   ATP + N Ribosylnicotinamide C11H15N2O5 => ADP + H+ + NMN  (cytosol)
   Genes: WP_067577078.1

127. (L-seryl)adenylate synthase (SERASr)
   ATP + H+ + L-Serine <=> Diphosphate + L-seryl-AMP  (cytosol)
   Genes: WP_093575137.1 or WP_093576795.1